Organism: Avicennia marina
Source: MapMan bin assignment (PLAZA 5.0)

Genes assigned to this bin (2):
- MSTRG.9808
- MSTRG.21974

MapMan bin: Lipid metabolism > lipid degradation > sphingolipid degradation > ceramidase activities > alkaline ceramidase (ACER)
Identifier: 5.7.5.2.2
Parent bin: Lipid metabolism > lipid degradation > sphingolipid degradation > ceramidase activities
